Organism: Bacillus thuringiensis. Proteins placed by automatic annotation (unreviewed entries).

Sub-pathway: adenosylcobalamin from cob(II)yrinate a,c-diamide
Step 2 of 7: corrinoid adenosyltransferase (EC 2.5.1.17). Genes: CAB88_07025 (A0A1B1L324)
  2 cob(II)yrinate a,c diamide + reduced [electron-transfer flavoprotein] + 2 ATP = 2 adenosylcob(III)yrinate a,c-diamide + 2 triphosphate + oxidized [electron-transfer flavoprotein] + 3 H(+) [RHEA:11528]
  2 cob(II)alamin + reduced [electron-transfer flavoprotein] + 2 ATP = 2 adenosylcob(III)alamin + 2 triphosphate + oxidized [electron-transfer flavoprotein] + 3 H(+) [RHEA:28671]

Pathway: adenosylcobalamin biosynthesis (cofactor biosynthesis) in Bacillus thuringiensis.
